One subsystem of KBase model GCF_000020785.1, a genome-scale metabolic model of Hydrogenobaculum sp. Y04AAS1: 18 reactions and 15 genes.
The model file names no subsystems; reactions are grouped by the subsystem or pathway that their identifiers have in BiGG, VMH, KEGG or MetaCyc, so a group may be only a fragment of its pathway.

reaction | equation | compartment | EC | gene rule | PMID
ATP:shikimate 3-phosphotransferase | ATP + Shikimate ⇌ ADP + H+ + 3-phosphoshikimate | cytosol | 2.7.1.71 | HY04AAS1_RS05255 | -
Phosphoenolpyruvate:3-phosphoshikimate 5-O-(1-carboxyvinyl)-transferase | Phosphoenolpyruvate + 3-phosphoshikimate ⇌ Phosphate + 5-O--1-Carboxyvinyl-3-phosphoshikimate | cytosol | 2.5.1.19 | HY04AAS1_RS04965 | -
5-O-(1-Carboxyvinyl)-3-phosphoshikimate phosphate-lyase (chorismate-forming) | 5-O--1-Carboxyvinyl-3-phosphoshikimate → Phosphate + Chorismate | cytosol | 4.2.3.5 | HY04AAS1_RS01135 | -
Chorismate pyruvate-lyase (amino-accepting) | L-Glutamine + Chorismate → Pyruvate + L-Glutamate + H+ + Anthranilate | cytosol | 4.1.3.27 | HY04AAS1_RS02795 and HY04AAS1_RS07455 | -
N-(5-Phospho-D-ribosyl)anthranilate:pyrophosphate phosphoribosyl-transferase | Anthranilate + PRPP → PPi + H+ + N-5-phosphoribosyl-anthranilate | cytosol | 2.4.2.18 | HY04AAS1_RS00750 | -
N-(5-Phospho-beta-D-ribosyl)anthranilate ketol-isomerase | N-5-phosphoribosyl-anthranilate ⇌ 1-(2-carboxyphenylamino)-1-deoxyribulose 5-phosphate | cytosol | 5.3.1.24 | HY04AAS1_RS06340 | -
1-(2-Carboxyphenylamino)-1-deoxy-D-ribulose-5-phosphate carboxy-lyase(cyclizing) | H+ + 1-(2-carboxyphenylamino)-1-deoxyribulose 5-phosphate → H2O + CO2 + Indoleglycerol phosphate | cytosol | 4.1.1.48 | HY04AAS1_RS06050 | -
(1S,2R)-1-C-(indol-3-yl)glycerol 3-phosphate D-glyceraldehyde-3-phosphate-lyase | Indoleglycerol phosphate ⇌ Glyceraldehyde3-phosphate + indol | cytosol | 4.1.2.8, 4.2.1.20 | HY04AAS1_RS06290 and HY04AAS1_RS00590 | -
L-serine hydro-lyase (adding indole; L-tryptophan-forming) | L-Serine + indol → H2O + L-Tryptophan | cytosol | 4.2.1.122, 4.2.1.20 | HY04AAS1_RS06290 and HY04AAS1_RS00590 | -
chorismate pyruvate-lyase (amino-accepting; anthranilate-forming) | NH3 + Chorismate → H2O + Pyruvate + H+ + Anthranilate | cytosol | 4.1.3.27 | HY04AAS1_RS02795 and HY04AAS1_RS07455 | -
Chorismate pyruvatemutase | Chorismate → Prephenate | cytosol | 5.4.99.5 | - | -
Prephenate:NAD+ oxidoreductase(decarboxylating) | NAD + Prephenate → NADH + CO2 + p-hydroxyphenylpyruvate | cytosol | 1.3.1.12 | HY04AAS1_RS08175 | -
Prephenate:NADP+ oxidoreductase(decarboxylating) | NADP + Prephenate → NADPH + CO2 + p-hydroxyphenylpyruvate | cytosol | 1.3.1.13 | HY04AAS1_RS08175 | -
prephenate hydro-lyase (decarboxylating; phenylpyruvate-forming) | H+ + Prephenate → H2O + CO2 + Phenylpyruvate | cytosol | 4.2.1.51, 4.2.1.91 | HY04AAS1_RS00635 | -
Shikimate:NADP+ 3-oxidoreductase | NADP + Shikimate ⇌ NADPH + H+ + 3-Dehydroshikimate | cytosol | 1.1.1.25, 1.1.1.282 | HY04AAS1_RS05980 | -
Phosphoenolpyruvate:D-erythrose-4-phosphate C-(1-carboxyvinyl)transferase (phosphate hydrolysing, 2-carboxy-2-oxoethyl-forming) | H2O + Phosphoenolpyruvate + D-Erythrose4-phosphate → Phosphate + DAHP | cytosol | 2.5.1.54, 4.1.2.15 | - | -
2-Dehydro-3-deoxy-D-arabino-heptonate 7-phosphate phosphate-lyase (cyclyzing) | DAHP → Phosphate + 5-Dehydroquinate | cytosol | 4.2.3.4 | HY04AAS1_RS04475 | -
3-Dehydroquinate hydro-lyase | 5-Dehydroquinate → H2O + 3-Dehydroshikimate | cytosol | 4.2.1.10 | HY04AAS1_RS01130 | -

Genes: HY04AAS1_RS06290, HY04AAS1_RS00590, HY04AAS1_RS05255, HY04AAS1_RS08175, HY04AAS1_RS04475, HY04AAS1_RS02795, HY04AAS1_RS07455, HY04AAS1_RS05980, HY04AAS1_RS00635, HY04AAS1_RS01135, HY04AAS1_RS06340, HY04AAS1_RS00750, HY04AAS1_RS04965, HY04AAS1_RS01130, HY04AAS1_RS06050

Subsystem: Phenylalanine, tyrosine and tryptophan biosynthesis